CTP biosynthesis via salvage pathway in Candidatus Rickettsiella isopodorum

Class: Pyrimidine metabolism. Proteins placed by automatic annotation (unreviewed entries).

Sub-pathway: CTP from cytidine
Step 1 of 3: uridine/cytidine kinase (EC 2.7.1.48). Genes: udk (A1D18_01785, A0A1J8NL59)
  uridine + ATP = UMP + ADP + H(+) [RHEA:16825]
  cytidine + ATP = CMP + ADP + H(+) [RHEA:24674]
